Type II secretion/Type IV pili in Pseudoroseomonas cervicalis PL22-11A

Genome GCF_027920465.1 (Alphaproteobacteria); 1 of 27 orthologous groups present.

- PilF, Type IV pilus assembly pilotin PilF, contains TPR repeats (COG3063): PFY06_RS05010 (WP_271137308.1, 547 aa), PFY06_RS09635 (WP_271135056.1, 859 aa)
Not found in this genome: EpsS (COG6003), FimT (COG4970), GspC (COG3031), GspD (COG1450), GspE (COG2804), GspF (COG1459), GspL (COG4972), GspM (COG3166), GspN (COG6001), GspO (COG1989), GspO (COG2165), GspS (COG6002), ComE (COG4796), PulJ (COG4795), PilO (COG3167), FimV (COG3170), PilA (COG4969), PilE (COG4968), PilJ (COG6004), PilT (COG2805), PilV (COG4967), PilW (COG4966), PilX (COG4726), PilY1 (COG3419), PilX2 (COG6006), PilY2 (COG6005)
